Pathway: Thiamine metabolism - Polyergus mexicanus
KEGG pathway pmec00730
Organism: Polyergus mexicanus (Eukaryotes > Animals > Insects > Hymenoptera)
Genes are placed on KEGG's reference pathway by orthology. The organism may not use every step.
Class: Metabolism > Metabolism of cofactors and vitamins

Reactions:
* Thiamin monophosphate => Thiamine. Thiamin monophosphate + H2O <=> Thiamine + Orthophosphate (R02135, EC 3.1.3.1, 3.1.3.2). Catalysed by alkaline phosphatase: 138932246, 138938492, 138942338; low molecular weight phosphotyrosine protein phosphatase: 138938647, 138938648.
* Thiamine => Thiamin diphosphate. ATP + Thiamine <=> AMP + Thiamin diphosphate (R00619, EC 2.7.6.2). Catalysed by thiamine pyrophosphokinase: 138941311.
* Thiamin diphosphate => Thiamin monophosphate. Thiamin diphosphate + H2O <=> Thiamin monophosphate + Orthophosphate (R00615, EC 3.6.1.15). Catalysed by nucleoside-triphosphatase: 138935998.
* Thiamin diphosphate => Thiamin triphosphate. Thiamin diphosphate + ADP <=> Thiamin triphosphate + AMP (R11319, EC 2.7.4.3). Catalysed by adenylate kinase: Ak2 (138938251), Ak1 (138939210), 138942143.
* [Enzyme]-cysteine + L-Cysteine => [Enzyme]-S-sulfanylcysteine. [Enzyme]-cysteine + L-Cysteine <=> [Enzyme]-S-sulfanylcysteine + L-Alanine (R07460, EC 2.8.1.7). Catalysed by cysteine desulfurase: Nfs1 (138932615).
